A KEGG organism pathway
Organism: Lemur catta (Ring-tailed lemur) (Eukaryotes > Animals > Mammals > Primates)
Derived from the reference map by orthology, which does not show that the pathway is active here.

Interactions and regulation (reference wiring, genes placed by orthology):
  Key: -> activation, -| inhibition, => induced expression, =| repressed expression, --- binding, -+- dissociation, ..> indirect effect, -/- lost interaction, ... state change.
  HTT -/- REST
  the complex of REST + RCOR1 + SIN3A + HDAC2 group (HDAC2, HDAC1, 123630240 [HDAC1_2], 123634666 [HDAC1_2]) =| BDNF
  HTT -/- the complex of CLTA group (CLTA, CLTB, CLTC, CLTCL1) + AP2A1 group (AP2A1, AP2A2, AP2B1, AP2M1, AP2S1) + HIP1
  HTT -> MAPK9/MAPK10/MAPK8
  MAPK9/MAPK10/MAPK8 -| KIF5A group (KIF5A, KIF5B, KIF5C, KLC3, KLC4, KLC2, KLC1) (phosphorylation)
  HTT -/- HIP1
  the complex of HIP1 + IFT57 + CASP8 -> CASP3
  the complex of CREB1 group (CREB1, CREB3L3, CREB3L4, CREB3L1, CREB3, CREB3L2, 123647634 [CREB5]) + HTT + TAF4B/TAF4 -/- PPARGC1A
  PPARGC1A -/- TFAM; NRF1; SOD1; SOD2; GPX1 group (GPX1, GPX7, GPX3, GPX5, GPX6, GPX2, GPX8)
  HTT -| STX1A
  STX1A -| CACNA1B
  the complex of HTT + TP53 => BAX; BBC3
  L-Glutamate -> GRM5; GRIN1/GRIN2B; GRIA1 group (GRIA1, GRIA2, GRIA3, GRIA4)
  GRM5 -> GNAQ
  GNAQ -> PLCB4 group (PLCB4, PLCB1, PLCB2, PLCB3)
  PLCB4 group -> D-myo-Inositol 1,4,5-trisphosphate
  D-myo-Inositol 1,4,5-trisphosphate -> ITPR1
  DLG4 -> GRIN1/GRIN2B
  Calcium cation -> TGM2
  HTT -> ITPR1
  HTT -| SDHA group (SDHA, SDHB, SDHC, SDHD); CYTB group (CYTB, 123624276 [UQCRFS1], 123644875 [CYC1], 123623309 [QCR1], 123627044 [QCR2], 123632466 [QCR2], 123634180 [QCR6], 123638078 [QCR6], 123643576 [QCR7], 123644528 [QCR7], 123644587 [QCR7], 123637759 [QCR8], 123625824 [QCR9], 123632873 [QCR10])
  HTT -| KCNJ10 (indirect effect)
  the complex of ERN1 + TRAF2 -> MAP3K5
  MAP3K5 -> MAP2K7
  MAP2K7 -> MAPK9/MAPK10/MAPK8 (phosphorylation)
  HTT -> MAP3K10
  HTT -| the complex of PSMA6 group (PSMA6, PSMA2, PSMA4, PSMA8, PSMA7, PSMA5, PSMA1, PSMA3, PSMB6, PSMB7, PSMB3, PSMB2, PSMB5, PSMB1, PSMB4, 123624573 [PSMB6]) + PSMC2 group (PSMC2, PSMC1, PSMC4, PSMC6, PSMC3, PSMC5, PSMD2, PSMD1, PSMD3, PSMD9, PSMD12, PSMD11, PSMD6, PSMD7, PSMD13, PSMD4, PSMD14, PSMD8, ADRM1, SEM1)
  MAP3K10 -> MAP2K7 (phosphorylation)
  123620171 [CYC] group (123620171 [CYC], 123638028 [CYC], 123638197 [CYC], 123639916 [CYC], 123643690 [CYC], 123645426 [CYC], 123647359 [CYC], 123650585 [CYC]) -> CASP9
  CASP9 -> CASP3
  APAF1 -> CASP9
  MTOR -| the complex of ULK1/ULK2 + ATG13 + RB1CC1 + ATG101 (phosphorylation)
  AMBRA1 -> BECN1 (phosphorylation)
  HTT -| BECN1
  ATG2A/ATG2B --- WIPI2/WIPI1
  RB1CC1 -> the complex of BECN1 + PIK3R4 + NRBF2/123648126 [NRBF2] + PIK3C3 + ATG14 (phosphorylation)
  the complex of BECN1 + PIK3R4 + NRBF2/123648126 [NRBF2] + PIK3C3 + ATG14 -> 1-Phosphatidyl-1D-myo-inositol 3-phosphate
  1-Phosphatidyl-1D-myo-inositol 3-phosphate -> WIPI2/WIPI1

Genes:
  SDHA (123648345): succinate dehydrogenase [ubiquinone] flavoprotein subunit, mitochondrial isoform X1 [K00234; EC 1.3.5.1]
  SDHB (123635928): succinate dehydrogenase [ubiquinone] iron-sulfur subunit, mitochondrial [K00235; EC 1.3.5.1]
  SDHC (123635226): succinate dehydrogenase cytochrome b560 subunit, mitochondrial [K00236]
  SDHD (123641691): succinate dehydrogenase [ubiquinone] cytochrome b small subunit, mitochondrial isoform X1 [K00237]
  123624276: cytochrome b-c1 complex subunit Rieske, mitochondrial [K00411; EC 7.1.1.8]
  CYTB (68929191): cytochrome b [K00412]
  123644875: ubiquinol-cytochrome c reductase cytochrome c1 subunit [K00413]
  123623309: cytochrome b-c1 complex subunit 1, mitochondrial [K00414]
  123627044: cytochrome b-c1 complex subunit 2, mitochondrial-like [K00415]
  123632466: cytochrome b-c1 complex subunit 2, mitochondrial [K00415]
  123634180: ubiquinol-cytochrome c reductase subunit 6 [K00416]
  123638078: ubiquinol-cytochrome c reductase subunit 6 [K00416]
  123643576: ubiquinol-cytochrome c reductase subunit 7 [K00417]
  123644528: ubiquinol-cytochrome c reductase subunit 7 [K00417]
  123644587: ubiquinol-cytochrome c reductase subunit 7 [K00417]
  123637759: ubiquinol-cytochrome c reductase subunit 8 [K00418]
  123625824: ubiquinol-cytochrome c reductase subunit 9 [K00419]
  123632873: ubiquinol-cytochrome c reductase subunit 10 [K00420]
  GPX1 (123623277): glutathione peroxidase 1 [K00432; EC 1.11.1.9]
  GPX7 (123635647): glutathione peroxidase 7 [K00432; EC 1.11.1.9]
  GPX3 (123638059): glutathione peroxidase 3 [K00432; EC 1.11.1.9]
  GPX5 (123638436): epididymal secretory glutathione peroxidase isoform X1 [K00432; EC 1.11.1.9]
  GPX6 (123638437): glutathione peroxidase 6 [K00432; EC 1.11.1.9]
  GPX2 (123647968): glutathione peroxidase 2 [K00432; EC 1.11.1.9]
  GPX8 (123647977): probable glutathione peroxidase 8 isoform X1 [K00432; EC 1.11.1.9]
  PIK3C3 (123621514): phosphatidylinositol 3-kinase catalytic subunit type 3 isoform X1 [K00914; EC 2.7.1.137]
  APAF1 (123639404): apoptotic protease-activating factor 1 isoform X1 [K02084]
  ATP8 (68929185): ATP synthase F0 subunit 8 [K02125]
  ATP6 (68929161): ATP synthase F0 subunit 6 [K02126]
  123630171: F-type H+-transporting ATPase subunit b [K02127]
  ATP5PB (123635033): ATP synthase F(0) complex subunit B1, mitochondrial isoform X1 [K02127]
  ATP5MC1 (123620754): ATP synthase F(0) complex subunit C1, mitochondrial [K02128]
  123624236: F-type H+-transporting ATPase subunit c [K02128]
  ATP5MC2 (123639755): ATP synthase F(0) complex subunit C2, mitochondrial [K02128]
  ATP5MC3 (123644027): ATP synthase F(0) complex subunit C3, mitochondrial [K02128]
  ATP5PF (123630658): ATP synthase-coupling factor 6, mitochondrial [K02131]
  ATP5F1A (123621881): ATP synthase subunit alpha, mitochondrial [K02132]
  ATP5F1B (123639636): ATP synthase subunit beta, mitochondrial [K02133; EC 7.1.2.2]
  ATP5F1D (123632845): ATP synthase subunit delta, mitochondrial [K02134]
  ATP5F1E (123622325): ATP synthase subunit epsilon, mitochondrial [K02135]
  123649962: F-type H+-transporting ATPase subunit epsilon [K02135]
  ATP5F1C (123626873): ATP synthase subunit gamma, mitochondrial isoform X1 [K02136]
  ATP5PO (123630707): ATP synthase subunit O, mitochondrial [K02137]
  123621470: F-type H+-transporting ATPase subunit d [K02138]
  ATP5PD (123650775): ATP synthase subunit d, mitochondrial [K02138]
  BAX (123623846): apoptosis regulator BAX isoform X1 [K02159]
  CASP3 (123638644): caspase-3 isoform X1 [K02187; EC 3.4.22.56]
  COX1 (68929182): cytochrome c oxidase subunit I [K02256; EC 7.1.1.9]
  COX2 (68929184): cytochrome c oxidase subunit II [K02261]
  COX3 (68929162): cytochrome c oxidase subunit III [K02262]
  123622847: cytochrome c oxidase subunit 4 [K02263]
  123625340: cytochrome c oxidase subunit 4 [K02263]
  123624463: cytochrome c oxidase subunit 5a [K02264]
  123637222: cytochrome c oxidase subunit 5b [K02265]
  123625931: cytochrome c oxidase subunit 6a [K02266]
  123632685: cytochrome c oxidase subunit 6a [K02266]
  123624466: cytochrome c oxidase subunit 6b [K02267]
  123624699: cytochrome c oxidase subunit 6b [K02267]
  123627957: cytochrome c oxidase subunit 6c [K02268]
  123640204: cytochrome c oxidase subunit 6c [K02268]
  123640642: cytochrome c oxidase subunit 6c [K02268]
  123641584: cytochrome c oxidase subunit 6c [K02268]
  123644332: cytochrome c oxidase subunit 6c [K02268]
  123644675: cytochrome c oxidase subunit 6c [K02268]
  123624433: cytochrome c oxidase subunit 7a [K02270]
  123633005: cytochrome c oxidase subunit 7a [K02270]
  COX7A2L (123636840): cytochrome c oxidase subunit 7a [K02270]
  123621919: cytochrome c oxidase subunit 7b [K02271]
  123624263: cytochrome c oxidase subunit 7b [K02271]
  123647253: cytochrome c oxidase subunit 7c [K02272]
  123648630: cytochrome c oxidase subunit 7c [K02272]
  123641447: cytochrome c oxidase subunit 8 [K02273]
  123645117: cytochrome c oxidase subunit 8 [K02273]
  PSMA1 (123642474): proteasome subunit alpha type-1 [K02725; EC 3.4.25.1]
  PSMA2 (123647466): proteasome subunit alpha type-2 [K02726; EC 3.4.25.1]
  PSMA3 (123648626): proteasome subunit alpha type-3 [K02727; EC 3.4.25.1]
  PSMA4 (123631926): proteasome subunit alpha type-4 [K02728; EC 3.4.25.1]
  PSMA5 (123634994): proteasome subunit alpha type-5 [K02729; EC 3.4.25.1]
  PSMA6 (123650135): proteasome subunit alpha type-6 [K02730; EC 3.4.25.1]
  PSMA8 (123621547): proteasome subunit alpha-type 8 isoform X1 [K02731; EC 3.4.25.1]
  PSMA7 (123622686): proteasome subunit alpha type-7 [K02731; EC 3.4.25.1]
  PSMB1 (123633473): proteasome subunit beta type-1 [K02732; EC 3.4.25.1]
  PSMB2 (123635781): proteasome subunit beta type-2 [K02734; EC 3.4.25.1]
  PSMB3 (123620810): proteasome subunit beta type-3 [K02735; EC 3.4.25.1]
  PSMB4 (123633975): proteasome subunit beta type-4 [K02736; EC 3.4.25.1]
  PSMB5 (123620478): proteasome subunit beta type-5 [K02737; EC 3.4.25.1]
  PSMB6 (123621235): proteasome subunit beta type-6 [K02738; EC 3.4.25.1]
  123624573: proteasome subunit beta type-6-like [K02738; EC 3.4.25.1]
  PSMB7 (123646300): proteasome subunit beta type-7 [K02739; EC 3.4.25.1]
  POLR2A (123650881): DNA-directed RNA polymerase II subunit RPB1 [K03006; EC 2.7.7.6]
  POLR2L (123642961): DNA-directed RNA polymerases I, II, and III subunit RPABC5 [K03007]
  POLR2J (123632582): DNA-directed RNA polymerase II subunit RPB11-a [K03008]
  123623363: DNA-directed RNA polymerases I, II, and III subunit RPABC4 [K03009]
  123628433: DNA-directed RNA polymerases I, II, and III subunit RPABC4 [K03009]
  POLR2K (123644326): DNA-directed RNA polymerases I, II, and III subunit RPABC4 [K03009]
  123647245: DNA-directed RNA polymerases I, II, and III subunit RPABC4 [K03009]
  POLR2B (123624108): DNA-directed RNA polymerase II subunit RPB2 [K03010; EC 2.7.7.6]
  POLR2C (123625281): DNA-directed RNA polymerase II subunit RPB3 [K03011]
  POLR2D (123643368): DNA-directed RNA polymerase II subunit RPB4 [K03012]
  POLR2E (123632809): DNA-directed RNA polymerases I, II, and III subunit RPABC1 [K03013]
  POLR2F (123639270): DNA-directed RNA polymerases I, II, and III subunit RPABC2 [K03014]
  POLR2G (123641330): DNA-directed RNA polymerase II subunit RPB7 isoform X1 [K03015]
  POLR2H (123630335): DNA-directed RNA polymerases I, II, and III subunit RPABC3 isoform X1 [K03016]
  123648789: DNA-directed RNA polymerases I, II, and III subunit RPABC3 [K03016]
  POLR2I (123624437): DNA-directed RNA polymerase II subunit RPB9 [K03017]
  PSMD2 (123630330): 26S proteasome non-ATPase regulatory subunit 2 [K03028]
  PSMD4 (123633966): 26S proteasome non-ATPase regulatory subunit 4 isoform X1 [K03029]
  PSMD14 (123643962): 26S proteasome non-ATPase regulatory subunit 14 [K03030]
  PSMD8 (123624378): 26S proteasome non-ATPase regulatory subunit 8 [K03031]
  PSMD1 (123643857): 26S proteasome non-ATPase regulatory subunit 1 [K03032]
  PSMD3 (123620852): 26S proteasome non-ATPase regulatory subunit 3 [K03033]
  PSMD12 (123650594): 26S proteasome non-ATPase regulatory subunit 12 [K03035]
  PSMD11 (123620321): 26S proteasome non-ATPase regulatory subunit 11 [K03036]
  PSMD6 (123623513): 26S proteasome non-ATPase regulatory subunit 6 [K03037]
  PSMD7 (123625148): 26S proteasome non-ATPase regulatory subunit 7 [K03038]
  PSMD13 (123642988): 26S proteasome non-ATPase regulatory subunit 13 [K03039]
  PSMC2 (123647075): 26S proteasome regulatory subunit 7 [K03061]
  PSMC1 (123645645): 26S proteasome regulatory subunit 4 [K03062]
  PSMC4 (123624327): 26S proteasome regulatory subunit 6B [K03063]
  PSMC6 (123649129): 26S proteasome regulatory subunit 10B [K03064]
  PSMC3 (123642678): LOW QUALITY PROTEIN: 26S proteasome regulatory subunit 6A [K03065]
  PSMC5 (123620597): 26S proteasome regulatory subunit 8 isoform X1 [K03066]
  TBPL2 (123620780): TATA box-binding protein-like 2 [K03120]
  TBPL1 (123633292): TATA box-binding protein-like 1 [K03120]
  TBP (123633474): TATA-box-binding protein [K03120]
  TAF4B (123621780): transcription initiation factor TFIID subunit 4 [K03129]
  TAF4 (123622751): transcription initiation factor TFIID subunit 4 [K03129]
  TRAF2 (123645603): TNF receptor-associated factor 2 isoform X1 [K03173; EC 2.3.2.27]
  ND1 (68929174): NADH dehydrogenase subunit 1 [K03878; EC 7.1.1.2]
  ND2 (68929177): NADH dehydrogenase subunit 2 [K03879; EC 7.1.1.2]
  ND3 (68929186): NADH dehydrogenase subunit 3 [K03880; EC 7.1.1.2]
  ND4 (68929165): NADH dehydrogenase subunit 4 [K03881; EC 7.1.1.2]
  ND4L (68929187): NADH dehydrogenase subunit 4L [K03882; EC 7.1.1.2]
  ND5 (68929190): NADH dehydrogenase subunit 5 [K03883; EC 7.1.1.2]
  ND6 (68929167): NADH dehydrogenase subunit 6 [K03884; EC 7.1.1.2]
  NDUFS1 (123644088): NADH-ubiquinone oxidoreductase 75 kDa subunit, mitochondrial [K03934; EC 7.1.1.2]
  NDUFS2 (123635220): NADH dehydrogenase [ubiquinone] iron-sulfur protein 2, mitochondrial [K03935; EC 7.1.1.2]
  NDUFS3 (123642684): NADH dehydrogenase [ubiquinone] iron-sulfur protein 3, mitochondrial [K03936; EC 7.1.1.2]
  NDUFS4 (123648644): NADH dehydrogenase [ubiquinone] iron-sulfur protein 4, mitochondrial [K03937]
  123631545: NADH dehydrogenase (ubiquinone) Fe-S protein 5 [K03938]
  NDUFS5 (123635724): NADH dehydrogenase [ubiquinone] iron-sulfur protein 5 [K03938]
  NDUFS6 (123648206): NADH dehydrogenase [ubiquinone] iron-sulfur protein 6, mitochondrial isoform X1 [K03939]
  123626307: NADH dehydrogenase [ubiquinone] iron-sulfur protein 7, mitochondrial isoform X1 [K03940; EC 7.1.1.2]
  NDUFS7 (123632797): NADH dehydrogenase [ubiquinone] iron-sulfur protein 7, mitochondrial isoform X1 [K03940; EC 7.1.1.2]
  NDUFS8 (123642823): NADH dehydrogenase [ubiquinone] iron-sulfur protein 8, mitochondrial [K03941; EC 7.1.1.2]
  NDUFV1 (123642832): NADH dehydrogenase [ubiquinone] flavoprotein 1, mitochondrial [K03942; EC 7.1.1.2]
  NDUFV2 (123621509): NADH dehydrogenase [ubiquinone] flavoprotein 2, mitochondrial [K03943; EC 7.1.1.2]
  NDUFV3 (123630777): NADH dehydrogenase [ubiquinone] flavoprotein 3, mitochondrial isoform X1 [K03944]
  NDUFA1 (123628789): NADH dehydrogenase [ubiquinone] 1 alpha subcomplex subunit 1 [K03945]
  123642737: NADH dehydrogenase (ubiquinone) 1 alpha subcomplex subunit 1 [K03945]
  123646445: NADH dehydrogenase (ubiquinone) 1 alpha subcomplex subunit 1 [K03945]
  NDUFA2 (123637866): NADH dehydrogenase [ubiquinone] 1 alpha subcomplex subunit 2 [K03946]
  NDUFA3 (123624681): NADH dehydrogenase [ubiquinone] 1 alpha subcomplex subunit 3 [K03947]
  123631742: NADH dehydrogenase (ubiquinone) 1 alpha subcomplex subunit 3 [K03947]
  123621590: NADH dehydrogenase (ubiquinone) 1 alpha subcomplex subunit 4 [K03948]
  123635659: NADH dehydrogenase (ubiquinone) 1 alpha subcomplex subunit 4 [K03948]
  123638210: NADH dehydrogenase (ubiquinone) 1 alpha subcomplex subunit 4 [K03948]
  COXFA4L2 (123639613): NADH dehydrogenase [ubiquinone] 1 alpha subcomplex subunit 4-like 2 [K03948]
  COXFA4 (123647735): cytochrome c oxidase subunit NDUFA4 [K03948]
  NDUFA5 (123647452): NADH dehydrogenase [ubiquinone] 1 alpha subcomplex subunit 5 [K03949]
  NDUFA6 (123640284): NADH dehydrogenase [ubiquinone] 1 alpha subcomplex subunit 6 [K03950]
  NDUFA7 (123635558): NADH dehydrogenase [ubiquinone] 1 alpha subcomplex subunit 7 isoform X1 [K03951]
  NDUFA8 (123645738): NADH dehydrogenase [ubiquinone] 1 alpha subcomplex subunit 8 [K03952]
  NDUFA9 (123640141): NADH dehydrogenase [ubiquinone] 1 alpha subcomplex subunit 9, mitochondrial [K03953]
  NDUFA10 (123643524): NADH dehydrogenase [ubiquinone] 1 alpha subcomplex subunit 10, mitochondrial [K03954]
  NDUFAB1 (123632485): acyl carrier protein, mitochondrial [K03955]
  NDUFA11 (123636458): NADH dehydrogenase [ubiquinone] 1 alpha subcomplex subunit 11 [K03956]
  123639645: NADH dehydrogenase (ubiquinone) 1 beta subcomplex subunit 1 [K03957]
  NDUFB1 (123645245): NADH dehydrogenase [ubiquinone] 1 beta subcomplex subunit 1 isoform X1 [K03957]
  NDUFB2 (123647646): NADH dehydrogenase [ubiquinone] 1 beta subcomplex subunit 2, mitochondrial [K03958]
  NDUFB3 (123643900): NADH dehydrogenase [ubiquinone] 1 beta subcomplex subunit 3 [K03959]
  123644357: NADH dehydrogenase (ubiquinone) 1 beta subcomplex subunit 3 [K03959]
  NDUFB4 (123630502): NADH dehydrogenase [ubiquinone] 1 beta subcomplex subunit 4 [K03960]
  123633420: NADH dehydrogenase (ubiquinone) 1 beta subcomplex subunit 4 [K03960]
  NDUFB5 (123630288): NADH dehydrogenase [ubiquinone] 1 beta subcomplex subunit 5, mitochondrial [K03961]
  NDUFB6 (123646230): NADH dehydrogenase [ubiquinone] 1 beta subcomplex subunit 6 [K03962]
  123634125: NADH dehydrogenase (ubiquinone) 1 beta subcomplex subunit 7 [K03963]
  123636997: NADH dehydrogenase (ubiquinone) 1 beta subcomplex subunit 7 [K03963]
  123637869: NADH dehydrogenase (ubiquinone) 1 beta subcomplex subunit 7 [K03963]
  NDUFB8 (123650126): NADH dehydrogenase [ubiquinone] 1 beta subcomplex subunit 8, mitochondrial isoform X1 [K03964]
  NDUFB9 (123644439): NADH dehydrogenase [ubiquinone] 1 beta subcomplex subunit 9 [K03965]
  NDUFB10 (123631474): NADH dehydrogenase [ubiquinone] 1 beta subcomplex subunit 10 [K03966]
  NDUFC1 (123638560): NADH dehydrogenase [ubiquinone] 1 subunit C1, mitochondrial [K03967]
  123642293: NADH dehydrogenase (ubiquinone) 1 subunit C2 [K03968]
  BDNF (123642542): LOW QUALITY PROTEIN: brain-derived neurotrophic factor [K04355]
  CASP8 (123643895): caspase-8 isoform X1 [K04398; EC 3.4.22.61]
  CASP9 (123635958): caspase-9 isoform X1 [K04399; EC 3.4.22.62]
  MAP3K10 (123624324): mitogen-activated protein kinase kinase kinase 10 [K04418; EC 2.7.11.25]
  MAP3K5 (123633303): mitogen-activated protein kinase kinase kinase 5 isoform X1 [K04426; EC 2.7.11.25]
  MAP2K7 (123635482): dual specificity mitogen-activated protein kinase kinase 7 isoform X1 [K04431; EC 2.7.12.2]
  MAPK9 (123621799): mitogen-activated protein kinase 9 isoform X1 [K04440; EC 2.7.11.24]
  MAPK10 (123627295): mitogen-activated protein kinase 10 isoform X1 [K04440; EC 2.7.11.24]
  MAPK8 (123650465): mitogen-activated protein kinase 8 isoform X1 [K04440; EC 2.7.11.24]
  TP53 (123650900): cellular tumor antigen p53 [K04451]
  CREBBP (123632318): CREB-binding protein isoform X1 [K04498; EC 2.3.1.48]
  EP300 (123640316): histone acetyltransferase p300 [K04498; EC 2.3.1.48]
  HTT (123622114): huntingtin isoform X1 [K04533]
  HIP1 (123632602): huntingtin-interacting protein 1 isoform X1 [K04559]
  STX1A (123632614): syntaxin-1A isoform X1 [K04560]
  SOD2 (123633424): superoxide dismutase [Mn], mitochondrial [K04564; EC 1.15.1.1]
  SOD1 (123630679): superoxide dismutase [Cu-Zn] [K04565; EC 1.15.1.1]
  GRM5 (123642238): metabotropic glutamate receptor 5 isoform X1 [K04604]
  GNAQ (123646308): guanine nucleotide-binding protein G(q) subunit alpha [K04634]
  IFT57 (123630571): intraflagellar transport protein 57 homolog [K04638]
  CLTA (123646132): clathrin light chain A isoform X1 [K04644]
  CLTB (123623488): clathrin light chain B isoform X1 [K04645]
  CLTC (123620407): clathrin heavy chain 1 isoform X1 [K04646]
  CLTCL1 (123626268): clathrin heavy chain 2 isoform X1 [K04646]
  HAP1 (123620934): huntingtin-associated protein 1 isoform X1 [K04647]
  DCTN1 (123637072): dynactin subunit 1 isoform X1 [K04648]
  SP1 (123639764): transcription factor Sp1 isoform X1 [K04684]
  CACNA1B (123646347): voltage-dependent N-type calcium channel subunit alpha-1B isoform X1 [K04849]
  ITPR1 (123623574): inositol 1,4,5-trisphosphate receptor type 1 isoform X1 [K04958]
  KCNJ10 (123635179): potassium inwardly-rectifying channel subfamily J member 10 [K05003]
  GRIA1 (123638043): glutamate receptor 1 isoform X1 [K05197]
  GRIA2 (123638517): glutamate receptor 2 isoform X1 [K05198]
  GRIA3 (123628103): glutamate receptor 3 [K05199]
  GRIA4 (123641763): glutamate receptor 4 isoform X1 [K05200]
  GRIN1 (123645581): glutamate receptor ionotropic, NMDA 1 [K05208]
  GRIN2B (123639979): glutamate receptor ionotropic, NMDA 2B [K05210]
  SLC1A2 (123642593): excitatory amino acid transporter 2 [K05613]
  SLC1A3 (123648438): excitatory amino acid transporter 1 [K05614]
  TGM2 (123622349): protein-glutamine gamma-glutamyltransferase 2 [K05625; EC 2.3.2.13]
  PLCB4 (123622057): 1-phosphatidylinositol 4,5-bisphosphate phosphodiesterase beta-4 isoform X1 [K05858; EC 3.1.4.11]
  PLCB1 (123622065): 1-phosphatidylinositol 4,5-bisphosphate phosphodiesterase beta-1 isoform X1 [K05858; EC 3.1.4.11]
  PLCB2 (123624366): 1-phosphatidylinositol 4,5-bisphosphate phosphodiesterase beta-2 isoform X1 [K05858; EC 3.1.4.11]
  PLCB3 (123641430): 1-phosphatidylinositol 4,5-bisphosphate phosphodiesterase beta-3 isoform X1 [K05858; EC 3.1.4.11]
  VDAC1 (123637772): voltage-dependent anion-selective channel protein 1 [K05862]
  SLC25A6 (123628071): ADP/ATP translocase 3 [K05863]
  SLC25A5 (123628780): ADP/ATP translocase 2 [K05863]
  SLC25A31 (123637707): ADP/ATP translocase 4 [K05863]
  SLC25A4 (123638639): ADP/ATP translocase 1 [K05863]
  CREB1 (123644073): cyclic AMP-responsive element-binding protein 1 isoform X1 [K05870]
  123630240: histone deacetylase 1-like [K06067; EC 3.5.1.98]
  HDAC2 (123633182): histone deacetylase 2 [K06067; EC 3.5.1.98]
  123634666: LOW QUALITY PROTEIN: histone deacetylase 1-like [K06067; EC 3.5.1.98]
  HDAC1 (123635833): histone deacetylase 1 [K06067; EC 3.5.1.98]
  ADRM1 (123622513): proteasomal ubiquitin receptor ADRM1 isoform X1 [K06691]
  PSMD9 (123626088): 26S proteasome non-ATPase regulatory subunit 9 [K06693]
  PPARGC1A (123637336): peroxisome proliferator-activated receptor gamma coactivator 1-alpha isoform X1 [K07202]
  MTOR (123634479): serine/threonine-protein kinase mTOR [K07203; EC 2.7.11.1]
  TUBAL3 (123623040): LOW QUALITY PROTEIN: tubulin alpha chain-like 3 [K07374]
  123626156: tubulin alpha-3 chain isoform X1 [K07374]
  123626246: tubulin alpha-3 chain-like [K07374]
  123626964: tubulin alpha-8 chain-like [K07374]
  TUBA8 (123640169): tubulin alpha-8 chain [K07374]
  TUBA1C (123640420): tubulin alpha-1C chain [K07374]
  123640422: tubulin alpha-1A chain [K07374]
  123640424: tubulin alpha-1B chain [K07374]
  TUBA4A (123643981): tubulin alpha-4A chain [K07374]
  TUBB6 (123621824): tubulin beta-6 chain [K07375]
  TUBB1 (123622324): tubulin beta-1 chain [K07375]
  TUBB (123631697): tubulin beta chain [K07375]
  TUBB4A (123635959): tubulin beta-4A chain [K07375]
  TUBB2A (123638178): tubulin beta-2A chain [K07375]
  123638179: tubulin beta-2B chain [K07375]
  123638764: tubulin beta-1 chain-like [K07375]
  TUBB4B (123645993): tubulin beta-4B chain [K07375]
  ULK2 (123650574): serine/threonine-protein kinase ULK2 isoform X1 [K08269; EC 2.7.11.1]
  ATG13 (123642654): autophagy-related protein 13 isoform X1 [K08331]
  PIK3R4 (123628654): phosphoinositide 3-kinase regulatory subunit 4 [K08333; EC 2.7.11.1]
  BECN1 (123620977): beclin-1 [K08334]
  PPARG (123638104): peroxisome proliferator-activated receptor gamma isoform X1 [K08530]
  123620171: cytochrome c [K08738]
  123638028: cytochrome c [K08738]
  123638197: cytochrome c [K08738]
  123639916: cytochrome c [K08738]
  123643690: cytochrome c [K08738]
  123645426: cytochrome c [K08738]
  123647359: cytochrome c [K08738]
  123650585: cytochrome c [K08738]
  UCP1 (123638547): mitochondrial brown fat uncoupling protein 1 [K08769]
  ERN1 (123620525): serine/threonine-protein kinase/endoribonuclease IRE1 [K08852; EC 2.7.11.1, 3.1.26.-]
  123647634: cyclic AMP-responsive element-binding protein 5 isoform X1 [K09047]
  CREB3L3 (123633885): cyclic AMP-responsive element-binding protein 3-like protein 3 isoform X1 [K09048]
  CREB3L4 (123634008): cyclic AMP-responsive element-binding protein 3-like protein 4 isoform X1 [K09048]
  CREB3L1 (123642645): cyclic AMP-responsive element-binding protein 3-like protein 1 isoform X1 [K09048]
  CREB3 (123646158): cyclic AMP-responsive element-binding protein 3 [K09048]
  CREB3L2 (123647675): cyclic AMP-responsive element-binding protein 3-like protein 2 isoform X1 [K09048]
  REST (123624106): RE1-silencing transcription factor isoform X1 [K09222]
  PPIF (123650352): peptidyl-prolyl cis-trans isomerase F, mitochondrial [K09565; EC 5.2.1.8]
  BBC3 (123623903): bcl-2-binding component 3 isoform X1 [K10132]
  KIF5A (123639600): kinesin heavy chain isoform X1 [K10396; EC 5.6.1.3]
  KIF5B (123639891): kinesin-1 heavy chain [K10396; EC 5.6.1.3]
  KIF5C (123643313): kinesin heavy chain [K10396; EC 5.6.1.3]
  KLC3 (123623959): kinesin light chain 3 isoform X1 [K10407]
  KLC4 (123631901): kinesin light chain 4 isoform X1 [K10407]
  KLC2 (123642897): kinesin light chain 2 isoform X1 [K10407]
  KLC1 (123643954): kinesin light chain 1 isoform X1 [K10407]
  DNAH1 (123623196): dynein axonemal heavy chain 1 [K10408]
  DNAH12 (123623368): dynein axonemal heavy chain 12 [K10408]
  DNAH10 (123626129): dynein axonemal heavy chain 10 [K10408]
  DNAH8 (123631967): LOW QUALITY PROTEIN: dynein axonemal heavy chain 8 [K10408]
  DNAH3 (123632460): dynein axonemal heavy chain 3 [K10408]
  DNAH6 (123637112): dynein axonemal heavy chain 6 [K10408]
  DNAH7 (123643439): dynein axonemal heavy chain 7 [K10408]
  DNAH11 (123646985): dynein axonemal heavy chain 11 [K10408]
  DNAH5 (123648232): dynein axonemal heavy chain 5 [K10408]
  DNAH2 (123650902): dynein axonemal heavy chain 2 isoform X1 [K10408]
  DNAI1 (123646197): dynein axonemal intermediate chain 1 isoform X1 [K10409]
  DNALI1 (123635747): axonemal dynein light intermediate polypeptide 1 [K10410]
  DNAL1 (123646992): dynein axonemal light chain 1 [K10411]
  DNAL4 (123639242): dynein axonemal light chain 4 [K10412]
  DCTN2 (123639604): dynactin subunit 2 isoform X1 [K10424]
  DCTN3 (123646193): dynactin subunit 3 [K10425]
  DCTN4 (123638063): dynactin subunit 4 [K10426]
  DCTN5 (123632487): dynactin subunit 5 isoform X1 [K10427]
  DCTN6 (123626416): dynactin subunit 6 [K10428]
  123638566: dynactin 6 [K10428]
  SEM1 (123646853): 26S proteasome complex subunit SEM1 isoform X1 [K10881]
  DNAI2 (123650747): dynein axonemal intermediate chain 2 [K11143]
  NDUFB11 (123628649): NADH dehydrogenase [ubiquinone] 1 beta subcomplex subunit 11, mitochondrial [K11351]
  NDUFA12 (123639435): NADH dehydrogenase [ubiquinone] 1 alpha subcomplex subunit 12 [K11352]
  NDUFA13 (123638412): NADH dehydrogenase [ubiquinone] 1 alpha subcomplex subunit 13 [K11353]
  SIN3A (123624516): paired amphipathic helix protein Sin3a [K11644]
  AP2A1 (123623804): AP-2 complex subunit alpha-1 isoform X1 [K11824]
  AP2A2 (123642962): AP-2 complex subunit alpha-2 [K11824]
  AP2B1 (123620343): AP-2 complex subunit beta isoform X1 [K11825]
  AP2M1 (123630322): AP-2 complex subunit mu isoform X1 [K11826]
  AP2S1 (123623911): AP-2 complex subunit sigma [K11827]
  DLG4 (123650851): disks large homolog 4 isoform X1 [K11828]
  RCOR1 (123644197): REST corepressor 1 [K11829]
  TFAM (123650216): transcription factor A, mitochondrial [K11830]
  NRF1 (123647761): nuclear respiratory factor 1 [K11831]
  VDAC2 (123650270): voltage-dependent anion-selective channel protein 2 [K15040]
  VDAC3 (123626606): voltage-dependent anion-selective channel protein 3 isoform X1 [K15041]
  ACTR1B (123637221): beta-centractin isoform X1 [K16575]
  ACTR1A (123650082): alpha-centractin [K16575]
  ACTR10 (123648620): actin-related protein 10 [K16576]
  RB1CC1 (123645165): RB1-inducible coiled-coil protein 1 isoform X1 [K17589]
  ATG14 (123648813): beclin 1-associated autophagy-related key regulator [K17889]
  ATG2A (123641403): autophagy-related protein 2 homolog A isoform X1 [K17906]
  ATG2B (123644873): autophagy-related protein 2 homolog B isoform X1 [K17906]
  WIPI2 (123631520): WD repeat domain phosphoinositide-interacting protein 2 isoform X1 [K17908]
  WIPI1 (123650613): WD repeat domain phosphoinositide-interacting protein 1 [K17908]
  AMBRA1 (123642652): activating molecule in BECN1-regulated autophagy protein 1 isoform X1 [K17985]
  ATG101 (123639816): autophagy-related protein 101 [K19730]
  123648126: LOW QUALITY PROTEIN: nuclear receptor-binding factor 2-like [K21246]
  NRBF2 (123649941): nuclear receptor-binding factor 2 isoform X1 [K21246]
  ULK1 (123625959): LOW QUALITY PROTEIN: serine/threonine-protein kinase ULK1 [K21357; EC 2.7.11.1]

The pathway described above: Huntington disease - Lemur catta (Ring-tailed lemur)
KEGG pathway lcat05016
Class: Human Diseases > Neurodegenerative disease
